Methane metabolism - Burkholderia plantarii ATCC 43733
KEGG pathway bpla00680
Organism: Burkholderia plantarii ATCC 43733 (Prokaryotes > Bacteria > Betaproteobacteria > Burkholderia)
Projected from a reference pathway through KEGG orthologs, so not all of it need apply to this organism.
Class: Metabolism > Energy metabolism

Methane is metabolized principally by methanotrophs and methanogens in the global carbon cycle. Methanotrophs consume methane as the only source of carbon, while methanogens produce methane as a metabolic byproduct. Methylotrophs, which are microorganisms that can obtain energy for growth by oxidizing one-carbon compounds, such as methanol and methane, are situated between methanotrophs and methanogens. Methanogens can obtain energy for growth by converting a limited number of substrates to methane under anaerobic conditions. Three types of methanogenic pathways are known: CO2 to methane, methanol to methane, and acetate to methane. Methanogens use 2-mercaptoethanesulfonate (CoM; coenzyme M) as the terminal methyl carrier in methanogenesis and have four enzymes for CoM biosynthesis. Coenzyme B-Coenzyme M heterodisulfide reductase (Hdr), requiring for the final reaction steps of methanogenic pathway, is divided into two types: cytoplasmic HdrABC in most methanogens and membrane-bound HdrED in Methanosarcina species. In methanotrophs and methyltrophs methane is oxidized to form formaldehyde, which is at the diverging point for further oxidation to CO2 for energy source and assimilation for biosynthesis. There are three pathways that convert formaldehyde to C2 or C3 compounds: serine pathway, ribulose monophosphate pathway, and xylulose monophosphate pathway. The first two pathways are found in prokaryotes and the third is found in yeast. As a special case of methylotrophs, various amines can be used as carbon sources in trimethylamine metabolism.

Serine biosynthesis, glycerate-3P => serine (module M00020, complete in this genome):
(1) 3-Phospho-D-glycerate => 3-Phosphonooxypyruvate. 3-Phospho-D-glycerate + NAD+ <=> 3-Phosphonooxypyruvate + NADH + H+ (R01513, EC 1.1.1.95). Catalysed by D-3-phosphoglycerate dehydrogenase / 2-oxoglutarate reductase: bpln_1g01080, bpln_1g34980, bpln_2g15760.
(2) 3-Phosphonooxypyruvate => O-Phospho-L-serine. O-Phospho-L-serine + 2-Oxoglutarate <=> 3-Phosphonooxypyruvate + L-Glutamate (R04173, EC 2.6.1.52). Catalysed by phosphoserine aminotransferase: bpln_1g08680, bpln_2g03610.
(3) O-Phospho-L-serine => L-Serine. O-Phospho-L-serine + H2O <=> L-Serine + Orthophosphate (R00582, EC 3.1.3.3). Catalysed by phosphoserine phosphatase: bpln_1g20180.

Formaldehyde assimilation, serine pathway (module M00346, partly present):
(1) Glycine => L-Serine. 5,10-Methylenetetrahydrofolate + Glycine + H2O <=> Tetrahydrofolate + L-Serine (R00945, EC 2.1.2.1). Catalysed by glycine hydroxymethyltransferase: bpln_1g06620, bpln_2g04230.
(2) L-Serine => Hydroxypyruvate. L-Serine + Glyoxylate <=> Hydroxypyruvate + Glycine (R00588, EC 2.6.1.45). Catalysed by alanine-glyoxylate transaminase / serine-glyoxylate transaminase / serine-pyruvate transaminase: bpln_1g12340.
(3) Hydroxypyruvate => D-Glycerate. Reaction R01388. No gene is listed for this step.
(4) D-Glycerate => 2-Phospho-D-glycerate. Reaction R08572. No gene is listed for this step.
(5) 2-Phospho-D-glycerate <=> Phosphoenolpyruvate. 2-Phospho-D-glycerate <=> Phosphoenolpyruvate + H2O (R00658, EC 4.2.1.11). Catalysed by enolase 1/2/3: bpln_1g25380.
(6) Phosphoenolpyruvate => Oxaloacetate. Orthophosphate + Oxaloacetate <=> H2O + Phosphoenolpyruvate + CO2 (R00345, EC 4.1.1.31). Catalysed by phosphoenolpyruvate carboxylase: bpln_1g28480.
(7) Oxaloacetate => (S)-Malate. (S)-Malate + NAD+ <=> Oxaloacetate + NADH + H+ (R00342, EC 1.1.1.37). Catalysed by malate dehydrogenase: bpln_2g18990.
(8) (S)-Malate => L-Malyl-CoA. Reaction R01256. No gene is listed for this step.
(9) L-Malyl-CoA => Glyoxylate. L-Malyl-CoA <=> Acetyl-CoA + Glyoxylate (R00473, EC 4.1.3.24). Catalysed by malyl-CoA/(S)-citramalyl-CoA lyase: bpln_2g17560.
(10) Glyoxylate => Glycine. Reaction R00588 (bpln_1g12340), as in step 2 of module M00346.

Formaldehyde assimilation, xylulose monophosphate pathway (module M00344, partly present):
(1) Formaldehyde => Glycerone. Reaction R01440. No gene is listed for this step.
(2) Glycerone => Glycerone phosphate. Reaction R01011. No gene is listed for this step.
(3) Glycerone phosphate <=> D-Fructose 1,6-bisphosphate. D-Fructose 1,6-bisphosphate <=> Glycerone phosphate + D-Glyceraldehyde 3-phosphate (R01068, EC 4.1.2.13). Catalysed by fructose-bisphosphate aldolase, class II: bpln_1g30220.
(4) D-Fructose 1,6-bisphosphate => D-Fructose 6-phosphate. D-Fructose 1,6-bisphosphate + H2O <=> D-Fructose 6-phosphate + Orthophosphate (R00762, EC 3.1.3.11). Catalysed by fructose-1,6-bisphosphatase I: bpln_1g08360.

Further reactions:
Acetate <=> Acetyl-CoA. ATP + Acetate + CoA <=> AMP + Diphosphate + Acetyl-CoA (R00235, EC 6.2.1.1). Catalysed by acetyl-CoA synthetase: bpln_1g12960, bpln_1g26450, bpln_2g08890.
(2R)-3-Sulfolactate => 3-Sulfopyruvate. (2R)-3-Sulfolactate + NAD+ <=> 3-Sulfopyruvate + NADH + H+ (R07136, EC 1.1.1.37). Catalysed by malate dehydrogenase: bpln_2g18990.
L-Serine => 5,10-Methylenetetrahydromethanopterin. L-Serine + 5,6,7,8-Tetrahydromethanopterin <=> 5,10-Methylenetetrahydromethanopterin + Glycine + H2O (R09099, EC 2.1.2.1). Catalysed by glycine hydroxymethyltransferase: bpln_1g06620, bpln_2g04230.
2-Phospho-D-glycerate <=> 3-Phospho-D-glycerate (R01518, EC 5.4.2.11). Catalysed by 2,3-bisphosphoglycerate-dependent phosphoglycerate mutase: bpln_1g32550; 2,3-bisphosphoglycerate-dependent phosphoglycerate mutase: bpln_1g05460.
Formate => CO2. Formate + NAD+ <=> H+ + CO2 + NADH (R00519, EC 1.17.1.9). Catalysed by formate dehydrogenase major subunit: bpln_1g08510, bpln_2g18560, bpln_2g18570; formate dehydrogenase iron-sulfur subunit: bpln_1g08520, bpln_2g18550; formate dehydrogenase subunit delta: bpln_1g08500; formate dehydrogenase subunit gamma: bpln_1g08530, bpln_2g18540.
Pyruvate => Phosphoenolpyruvate. ATP + Pyruvate + H2O <=> AMP + Phosphoenolpyruvate + Orthophosphate (R00199, EC 2.7.9.2). Catalysed by pyruvate, water dikinase: bpln_1g24070.
Formaldehyde => Formate. Formaldehyde + NAD+ + H2O <=> Formate + NADH + H+ (R00604, EC 1.2.1.46). Catalysed by glutathione-independent formaldehyde dehydrogenase: bpln_1g19250, bpln_2g08470.
S-(Hydroxymethyl)glutathione => S-Formylglutathione. S-(Hydroxymethyl)glutathione + NAD+ <=> S-Formylglutathione + NADH + H+ (R06983, EC 1.1.1.284). Catalysed by S-(hydroxymethyl)glutathione dehydrogenase / alcohol dehydrogenase: bpln_1g30040, bpln_2g13350.
S-Formylglutathione => Formate. S-Formylglutathione + H2O <=> Formate + Glutathione (R00527, EC 3.1.2.12). Catalysed by S-formylglutathione hydrolase: bpln_1g30030.
Trimethylamine N-oxide => Trimethylamine. Trimethylamine + 2 Ferricytochrome c + H2O <=> Trimethylamine N-oxide + 2 Ferrocytochrome c + 2 H+ (R02560, EC 1.7.2.3). Catalysed by trimethylamine-N-oxide reductase (cytochrome c): bpln_1g24600, bpln_2g01430.

Other genes on the map:
bpln_1g24610: DMSO-membrane protein [K03533]
bpln_2g01440: cytoplasmic chaperone TorD family protein [K03533]

Modules complete in this genome:
Serine biosynthesis, glycerate-3P => serine (M00020)
